Adenosylcobalamin biosynthesis in Sphingobium fontiphilum

Class: Cofactor biosynthesis. Proteins placed by automatic annotation (unreviewed entries).

Sub-pathway: adenosylcobalamin from cob(II)yrinate a,c-diamide
Step 2 of 7: corrinoid adenosyltransferase (EC 2.5.1.17). Genes: GGR44_002259 (A0A7W6GPN7)
  2 cob(II)alamin + reduced [electron-transfer flavoprotein] + 2 ATP = 2 adenosylcob(III)alamin + 2 triphosphate + oxidized [electron-transfer flavoprotein] + 3 H(+) [RHEA:28671]
  2 cob(II)yrinate a,c diamide + reduced [electron-transfer flavoprotein] + 2 ATP = 2 adenosylcob(III)yrinate a,c-diamide + 2 triphosphate + oxidized [electron-transfer flavoprotein] + 3 H(+) [RHEA:11528]
